MapMan bin: Cell wall organisation > hemicellulose > xyloglucan > biosynthesis
Species: Physcomitrium patens
Database: MapMan bin assignment (MapMan store resource 542)
Identifier: 21.2.1.1
Parent bin: Cell wall organisation > hemicellulose > xyloglucan
Child terms with annotated genes: Cell wall organisation > hemicellulose > xyloglucan > biosynthesis > 1,4-beta-glucan synthase (CSLC) (7); Cell wall organisation > hemicellulose > xyloglucan > biosynthesis > 1,6-alpha-xylosyltransferase (XXT) (15); Cell wall organisation > hemicellulose > xyloglucan > biosynthesis > 1,2-beta-galactosyltransferase (MUR3-like) (5); Cell wall organisation > hemicellulose > xyloglucan > biosynthesis > 1,2-alpha-fucosyltransferase (FUT) (14); Cell wall organisation > hemicellulose > xyloglucan > biosynthesis > galacturonosyltransferase (XUT1) (4)

Cell wall organisation > hemicellulose > xyloglucan > biosynthesis > 1,4-beta-glucan synthase (CSLC) (7):
pp3c16_14110v3.1, pp3c15_20570v3.1, pp3c22_1440v3.1, pp3c21_16620v3.1, pp3c27_7220v3.1, pp3c9_17900v3.1, pp3c18_10540v3.1

Cell wall organisation > hemicellulose > xyloglucan > biosynthesis > 1,6-alpha-xylosyltransferase (XXT) (15):
pp3c12_23460v3.1, pp3c18_1170v3.1, pp3c18_430v3.1, pp3c18_5160v3.1, pp3c18_6550v3.1, pp3c19_12750v3.1, pp3c19_13350v3.1, pp3c21_15710v3.1, pp3c21_22300v3.1, pp3c22_14660v3.1, pp3c22_23030v3.1, pp3c23_380v3.1, pp3c3_37150v3.1, pp3c4_6640v3.1, pp3c8_2850v3.1

Cell wall organisation > hemicellulose > xyloglucan > biosynthesis > 1,2-beta-galactosyltransferase (MUR3-like) (5):
pp3c26_14180v3.1 pp3c16_19330v3.1 pp3c25_6620v3.1 pp3c26_14140v3.1 pp3c3_2340v3.1

Cell wall organisation > hemicellulose > xyloglucan > biosynthesis > 1,2-alpha-fucosyltransferase (FUT) (14):
pp3c12_12070v3.1, pp3c13_8950v3.1, pp3c14_3500v3.1, pp3c1_34020v3.1, pp3c1_6290v3.1, pp3c1_6320v3.1, pp3c22_16360v3.1, pp3c22_19990v3.1, pp3c4_27790v3.1, pp3c6_13730v3.1, pp3c6_13740v3.1, pp3c7_13890v3.1, pp3c9_4200v3.1, pp3c9_4201v3.1

Cell wall organisation > hemicellulose > xyloglucan > biosynthesis > galacturonosyltransferase (XUT1) (4):
pp3c14_11970v3.1 pp3c17_6760v3.1 pp3c1_25640v3.1 pp3c5_12240v3.1
